Biotin biosynthesis in Magnetospirillum molischianum DSM 120

Class: Cofactor biosynthesis. Proteins placed by automatic annotation (unreviewed entries).

Sub-pathway: 7,8-diaminononanoate from 8-amino-7-oxononanoate (SAM route)
Step 1 of 1: adenosylmethionine--8-amino-7-oxononanoate transaminase (EC 2.6.1.62). Genes: bioA (PHAMO_270144, H8FSG5)
  (8S)-8-amino-7-oxononanoate + S-adenosyl-L-methionine = S-adenosyl-4-methylsulfanyl-2-oxobutanoate + (7R,8S)-7,8-diammoniononanoate [RHEA:16861]

Sub-pathway: biotin from 7,8-diaminononanoate
Step 1 of 2: dethiobiotin synthase (EC 6.3.3.3). Genes: bioD (PHAMO_270145, H8FSG6)
  (7R,8S)-7,8-diammoniononanoate + CO2 + ATP = (4R,5S)-dethiobiotin + ADP + phosphate + 3 H(+) [RHEA:15805]
Step 2 of 2: biotin synthase (EC 2.8.1.6). Genes: bioB (PHAMO_270149, H8FSH0)
  (4R,5S)-dethiobiotin + (sulfur carrier)-SH + 2 reduced [2Fe-2S]-[ferredoxin] + 2 S-adenosyl-L-methionine = (sulfur carrier)-H + biotin + 2 5'-deoxyadenosine + 2 L-methionine + 2 oxidized [2Fe-2S]-[ferredoxin] [RHEA:22060]
